Organism: Erigeron canadensis
Source: MapMan bin assignment (PLAZA 5.0)

Genes assigned to this bin (1):
- ECA248G0755

MapMan bin: RNA processing > organelle machinery > post-transcriptional gene expression regulation > plastidial RNA processing factor (PPR287)
Identifier: 16.11.5.6
Parent bin: RNA processing > organelle machinery > post-transcriptional gene expression regulation
